Iron-sulfur cluster biosynthesis in Metarhizium album ARSEF 1941

Class: Cofactor biosynthesis. Proteins placed by automatic annotation (unreviewed entries).

Other members. Genes: MAM_01389 (A0A0B2X5M3)
